Pyridoxine 5'-phosphate biosynthesis in Pseudonocardia thermophila

Class: Cofactor biosynthesis. Proteins placed by automatic annotation (unreviewed entries).

Sub-pathway: pyridoxine 5'-phosphate from D-erythrose 4-phosphate
Step 3 of 5: phosphoserine transaminase (EC 2.6.1.52). Genes: serC (SAMN05443637_12072, A0A1M6YKM7)
  O-phospho-L-serine + 2-oxoglutarate = 3-phosphooxypyruvate + L-glutamate [RHEA:14329]
  4-(phosphooxy)-L-threonine + 2-oxoglutarate = (R)-3-hydroxy-2-oxo-4-phosphooxybutanoate + L-glutamate [RHEA:16573]
